ecModel_batch_curated (Yeast-Species-GEMs, ec_Lachancea_thermotolerans_GEM): Reactions with no subsystem (part 2 of 18)
Organism: Lachancea thermotolerans
3355 reactions and 615 genes.

224. glycine transport (r_1811)
   L-glycine [cytoplasm] => L-glycine [mitochondrion]
   Genes: YMC1 [C5DIU3_LACTC]

225. glycine transport (reversible) (r_1811_REV)
   L-glycine [mitochondrion] => L-glycine [cytoplasm]
   Genes: YMC1 [C5DIU3_LACTC]

226. Glycine transport (vacuole) (r_4483)
   H+ [cytoplasm] + L-glycine [cytoplasm] => H+ [vacuole] + L-glycine [vacuole]

227. Glycine transport (vacuole) (reversible) (r_4483_REV)
   H+ [vacuole] + L-glycine [vacuole] => H+ [cytoplasm] + L-glycine [cytoplasm]

228. "glycine:oxygen oxidoreductase (deaminating);Aminoacetic acid:oxygen oxidoreductase (deaminating)" (r_4737), EC 1.4.3.19, 1.4.3.3
   H2O + L-glycine + oxygen => ammonium + glyoxylate + hydrogen peroxide  (cytoplasm)
   Genes: C5E3F9_LACTC or C5DBH9_LACTC

229. glyoxylate transport (r_1816)
   glyoxylate [cytoplasm] => glyoxylate [extracellular]
   Genes: AQR1 [C5DMJ1_LACTC]

230. glyoxylate transport (reversible) (r_1816_REV)
   glyoxylate [extracellular] => glyoxylate [cytoplasm]
   Genes: AQR1 [C5DMJ1_LACTC]

231. glyoxylate transport (r_1817)
   glyoxylate [cytoplasm] => glyoxylate [peroxisome]

232. glyoxylate transport (reversible) (r_1817_REV)
   glyoxylate [peroxisome] => glyoxylate [cytoplasm]

233. malate/beta-methylmalate synthase (r_4582), EC 2.3.3.-
   glyoxylate + H2O + propionyl-CoA => CoA + H+ + (2R,3S)-3-methylmalate  (cytoplasm)

234. (2R,3S)-3-methylmalate:NAD+ oxidoreductase (r_4581), EC 1.1.1.-, 1.1.1.85
   NAD + (2R,3S)-3-methylmalate => 2-oxobutanoate + CO2 + NADH  (cytoplasm)

235. Glycolate:NAD+ oxidoreductase (reversible) (r_4315_REV), EC 1.1.1.26
   glyoxylate + H+ + NADH => NAD + glycolate  (cytoplasm)
   Genes: GOR1 [C5DK68_LACTC]

236. Glycolate:NAD+ oxidoreductase (r_4315), EC 1.1.1.26
   NAD + glycolate => glyoxylate + H+ + NADH  (cytoplasm)
   Genes: GOR1 [C5DK68_LACTC]

237. 3-oxalomalate glyoxylate-lyase (oxaloacetate-forming) (reversible) (r_4410_REV), EC 4.1.3.13
   glyoxylate + oxaloacetate => 3-oxalomalate(3-)  (cytoplasm)

238. 3-oxalomalate glyoxylate-lyase (oxaloacetate-forming) (r_4410), EC 4.1.3.13
   3-oxalomalate(3-) => glyoxylate + oxaloacetate  (cytoplasm)

239. seed:rxn00681 (reversible) (r_4571_REV)
   glyoxylate + 3 H+ + propionyl-CoA => 2-hydroxyglutarate  (cytoplasm)

240. phosphoglycerate dehydrogenase (r_4570), EC 1.1.1.95
   NAD + 2-hydroxyglutarate => 2-oxoglutarate + H+ + NADH  (cytoplasm)

241. beta-alanine:2-oxoglutarate aminotransferase (r_4572), EC 2.6.1.19, 2.6.1.55
   2-oxoglutarate + beta-alanine => L-glutamate + 3-oxopropanoate  (cytoplasm)

242. beta-alanine:2-oxoglutarate aminotransferase (reversible) (r_4572_REV), EC 2.6.1.19, 2.6.1.55
   L-glutamate + 3-oxopropanoate => 2-oxoglutarate + beta-alanine  (cytoplasm)

243. N6,N6,N6-Trimethyl-L-lysine,2-oxoglutarate:oxygen oxidoreductase (3-hydroxylating) (r_4630), EC 1.14.11.8
   2-oxoglutarate + oxygen + N(6),N(6),N(6)-trimethyl-L-lysine => CO2 + succinate + 3-hydroxy-N(6),N(6),N(6)-trimethyl-L-lysine  (cytoplasm)
   Genes: Ashbya_aceri@Seq_3604 [C5E3H3_LACTC]

244. 2-oxoglutarate transport (reversible) (r_1588_REV)
   2-oxoglutarate [cytoplasm] => 2-oxoglutarate [extracellular]

245. 2-oxoglutarate transport (r_1588)
   2-oxoglutarate [extracellular] => 2-oxoglutarate [cytoplasm]

246. Deaminated glutathione amidase (dGSH amidase) (EC 3.5.1.-) (Nitrilase homolog 1) (reversible) (r_4260_REV)
   2-oxoglutarate + L-cysteinylglycine => H2O + N-(4-oxoglutarate)-L-cysteinylglycine  (cytoplasm)
   Genes: NIT2 [C5DKM8_LACTC]

247. Deaminated glutathione amidase (dGSH amidase) (EC 3.5.1.-) (Nitrilase homolog 1) (r_4260)
   H2O + N-(4-oxoglutarate)-L-cysteinylglycine => 2-oxoglutarate + L-cysteinylglycine  (cytoplasm)
   Genes: NIT2 [C5DKM8_LACTC]

248. Monoamide of a dicarboxylic acid amidohydrolase (reversible) (r_4336_REV), EC 3.5.1.3
   2-oxoglutarate + ammonium => H2O + 2-Oxoglutaramate  (cytoplasm)
   Genes: NIT3 [YLR351C]

249. Monoamide of a dicarboxylic acid amidohydrolase (r_4336), EC 3.5.1.3
   H2O + 2-Oxoglutaramate => 2-oxoglutarate + ammonium  (cytoplasm)
   Genes: NIT3 [YLR351C]

250. 2-aminobutanoate:2-oxoglutarate aminotransferase (reversible) (r_4355_REV), EC 2.6.1.42
   2-oxoglutarate + 2-aminobutanoate => 2-oxobutanoate + L-glutamate  (cytoplasm)

251. 2-keto-4-methylthiobutyrate transamination (arm) (arm_r_0026)
   4-methylthio-2-oxobutanoate + L-glutamate => pmet_r_0026  (cytoplasm)
   Genes: BAT1 [C5DFQ6_LACTC] or BAT2 [YJR148W] or ARO8 [C5DLN0_LACTC] or ARO9 [C5DCW2_LACTC]

252. 2-keto-4-methylthiobutyrate transamination (No1) (r_0026No1)
   pmet_r_0026 + 2.584e-07 prot_C5DFQ6 => 2-oxoglutarate + L-methionine  (cytoplasm)
   Genes: BAT1 [C5DFQ6_LACTC]

253. phosphoglycerate dehydrogenase (reversible) (r_4570_REV), EC 1.1.1.95
   2-oxoglutarate + H+ + NADH => NAD + 2-hydroxyglutarate  (cytoplasm)

254. seed:rxn00681 (r_4571)
   2-hydroxyglutarate => glyoxylate + 3 H+ + propionyl-CoA  (cytoplasm)

255. propionyl-CoA transport (r_4608)
   ATP [cytoplasm] + H2O [cytoplasm] + propionyl-CoA [cytoplasm] => ADP [mitochondrion] + H+ [mitochondrion] + phosphate [mitochondrion] + propionyl-CoA [mitochondrion]

256. 2-Hydroxyglutarate:(acceptor) 2-oxidoreductase (r_4767), EC 1.1.99.2
   FAD + H+ + 2-hydroxyglutarate => 2-oxoglutarate + FADH2  (cytoplasm)
   Genes: C5DL30_LACTC

257. 2-Hydroxyglutarate:(acceptor) 2-oxidoreductase (reversible) (r_4767_REV), EC 1.1.99.2
   2-oxoglutarate + FADH2 => FAD + H+ + 2-hydroxyglutarate  (cytoplasm)
   Genes: C5DL30_LACTC

258. 2-keto-4-methylthiobutyrate transamination (No2) (r_0026No2)
   pmet_r_0026 + 2.584e-07 prot_C5DLN0 => 2-oxoglutarate + L-methionine  (cytoplasm)
   Genes: ARO8 [C5DLN0_LACTC]

259. 2-keto-4-methylthiobutyrate transamination (No3) (r_0026No3)
   pmet_r_0026 + 2.584e-07 prot_C5DCW2 => 2-oxoglutarate + L-methionine  (cytoplasm)
   Genes: ARO9 [C5DCW2_LACTC]

260. L-cysteinylglycine transport (r_4623)
   H+ [cytoplasm] + L-cysteinylglycine [cytoplasm] => H+ [mitochondrion] + L-cysteinylglycine [mitochondrion]

261. Deaminated glutathione amidase (dGSH amidase) (EC 3.5.1.-) (Nitrilase homolog 1) (reversible) (r_4261_REV)
   2-oxoglutarate + L-cysteinylglycine => H2O + N-(4-oxoglutarate)-L-cysteinylglycine  (mitochondrion)
   Genes: NIT2 [C5DKM8_LACTC]

262. Deaminated glutathione amidase (dGSH amidase) (EC 3.5.1.-) (Nitrilase homolog 1) (r_4261)
   H2O + N-(4-oxoglutarate)-L-cysteinylglycine => 2-oxoglutarate + L-cysteinylglycine  (mitochondrion)
   Genes: NIT2 [C5DKM8_LACTC]

263. L-cysteinylglycine transport (reversible) (r_4623_REV)
   H+ [mitochondrion] + L-cysteinylglycine [mitochondrion] => H+ [cytoplasm] + L-cysteinylglycine [cytoplasm]

264. 3-Oxopropanoate:NAD+ oxidoreductase (decarboxylating, CoA-acetylating) (r_4573), EC 1.2.1.-, 1.2.1.18, 1.2.1.27
   CoA + NAD + 3-oxopropanoate => acetyl-CoA + CO2 + NADH  (cytoplasm)

265. 3-oxopropanoate carboxy-lyase (r_4575), EC 4.1.1.-, 4.2.1.155
   H+ + 3-oxopropanoate => acetaldehyde + CO2  (cytoplasm)

266. acetaldehyde transport (reversible) (r_1632_REV)
   acetaldehyde [cytoplasm] => acetaldehyde [mitochondrion]

267. acetaldehyde transport (r_1632)
   acetaldehyde [mitochondrion] => acetaldehyde [cytoplasm]

268. acetaldehyde transport (reversible) (r_1633_REV)
   acetaldehyde [cytoplasm] => acetaldehyde [extracellular]

269. acetaldehyde transport (r_1633)
   acetaldehyde [extracellular] => acetaldehyde [cytoplasm]

270. 2-deoxy-D-ribose-5-phosphate acetaldehyde-lyase (D-glyceraldehyde-3-phosphate-forming) (reversible) (r_4799_REV), EC 4.1.2.4
   acetaldehyde + glyceraldehyde 3-phosphate => 2-deoxy-D-ribose 5-phosphate  (cytoplasm)

271. 2-deoxy-D-ribose-5-phosphate acetaldehyde-lyase (D-glyceraldehyde-3-phosphate-forming) (r_4799), EC 4.1.2.4
   2-deoxy-D-ribose 5-phosphate => acetaldehyde + glyceraldehyde 3-phosphate  (cytoplasm)

272. 3-Oxalomalate transport via proton symport (reversible) (r_4422_REV)
   H+ [cytoplasm] + 3-oxalomalate(3-) [cytoplasm] => H+ [extracellular] + 3-oxalomalate(3-) [extracellular]

273. 3-Oxalomalate transport via proton symport (r_4422)
   H+ [extracellular] + 3-oxalomalate(3-) [extracellular] => H+ [cytoplasm] + 3-oxalomalate(3-) [cytoplasm]

274. glycolate:oxygen 2-oxidoreductase (r_4711), EC 1.1.3.15
   oxygen + glycolate => glyoxylate + hydrogen peroxide  (cytoplasm)
   Genes: C5E3T4_LACTC

275. glycine transport (reversible) (r_1173_REV)
   H+ [cytoplasm] + L-glycine [cytoplasm] => H+ [extracellular] + L-glycine [extracellular]
   Genes: AGP1 [YCL025C] or GAP1 [YKR039W] or TAT2 [YOL020W] or PUT4 [C5DKE6_LACTC] or DIP5 [C5DC93_LACTC]

276. glycine transport (r_1173)
   H+ [extracellular] + L-glycine [extracellular] => H+ [cytoplasm] + L-glycine [cytoplasm]
   Genes: AGP1 [YCL025C] or GAP1 [YKR039W] or TAT2 [YOL020W] or PUT4 [C5DKE6_LACTC] or DIP5 [C5DC93_LACTC]

277. Cys-Gly metallodipeptidase DUG1 (EC 3.4.13.-) (Deficient in utilization of glutathione protein 1) (GSH degradosomal complex subunit DUG1) (reversible) (r_4215_REV)
   L-glycine + S-Substituted L-cysteine => H2O + R-S-Cysteinylglycine  (cytoplasm)
   Genes: DUG1 [C5DLI5_LACTC]

278. Cys-Gly metallodipeptidase DUG1 (EC 3.4.13.-) (Deficient in utilization of glutathione protein 1) (GSH degradosomal complex subunit DUG1) (r_4215)
   H2O + R-S-Cysteinylglycine => L-glycine + S-Substituted L-cysteine  (cytoplasm)
   Genes: DUG1 [C5DLI5_LACTC]

279. Thiamine thiazole synthase (Thiazole biosynthetic enzyme) (No1) (r_4252No1)
   L-glycine + NAD + Sulfur donor + 9.5785e-05 prot_C5DCL0 => 3 H2O + nicotinamide + ADP-5-ethyl-4-methylthiazole-2-carboxylate  (cytoplasm)
   Genes: THI4 [C5DCL0_LACTC]

280. nicotinamide diffusion (r_1966)
   nicotinamide [cytoplasm] => nicotinamide [nucleus]

281. nicotinamide diffusion (reversible) (r_1966_REV)
   nicotinamide [nucleus] => nicotinamide [cytoplasm]

282. nicotinamide N-methyltransferase (No1) (r_0782No1)
   nicotinamide + S-adenosyl-L-methionine + 3.9683e-05 prot_C5DN91 => 1-methylnicotinamide + S-adenosyl-L-homocysteine  (cytoplasm)
   Genes: NNT1 [C5DN91_LACTC]

283. S-adenosyl-L-homocysteine transport (r_2042)
   S-adenosyl-L-homocysteine [cytoplasm] => S-adenosyl-L-homocysteine [mitochondrion]

284. S-adenosyl-L-homocysteine transport (reversible) (r_2042_REV)
   S-adenosyl-L-homocysteine [mitochondrion] => S-adenosyl-L-homocysteine [cytoplasm]

285. S-adenosyl-L-homocysteine transport, cytoplasm-ER membrane (r_3548)
   S-adenosyl-L-homocysteine [cytoplasm] => S-adenosyl-L-homocysteine [endoplasmic reticulum membrane]

286. S-adenosyl-L-homocysteine transport, cytoplasm-ER membrane (reversible) (r_3548_REV)
   S-adenosyl-L-homocysteine [endoplasmic reticulum membrane] => S-adenosyl-L-homocysteine [cytoplasm]

287. Cytochrome c lysine N-methyltransferase 1 (EC 2.1.1.59) (reversible) (r_4192_REV)
   H+ + S-adenosyl-L-homocysteine + [cytochrome c]-N6-methyl-L-lysine => S-adenosyl-L-methionine + [cytochrome c]-L-lysine  (cytoplasm)
   Genes: CTM1 [C5DJH1_LACTC]

288. 3-isopropylmalate 3-methyltransferase (r_0059), EC 2.1.1.145
   (2R,3S)-3-isopropylmalate + S-adenosyl-L-methionine => 3-hydroxy-2-isopropyl-4-methoxy-4-oxobutanoate + S-adenosyl-L-homocysteine  (cytoplasm)
   Genes: TMT1 [C5DCC6_LACTC]

289. diphthine synthase (r_0359), EC 2.1.1.314
   2-(3-amino-3-carboxypropyl)-L-histidine + S-adenosyl-L-methionine => 2-[3-carboxy-3-(methylammonio)propyl]-L-histidine + H+ + S-adenosyl-L-homocysteine  (cytoplasm)
   Genes: DPH5 [C5E3A7_LACTC]

290. hnRNP arginine N-methyltransferase (r_0541), EC 2.1.1.-
   L-histidine + S-adenosyl-L-methionine => H+ + N(pros)-methyl-L-histidine + S-adenosyl-L-homocysteine  (cytoplasm)
   Genes: HMT1 [C5DIW5_LACTC]

291. trans-aconitate 3-methyltransferase (r_1046), EC 2.1.1.145
   S-adenosyl-L-methionine + trans-aconitate => (2E)-3-(methoxycarbonyl)pent-2-enedioic acid + S-adenosyl-L-homocysteine  (cytoplasm)
   Genes: TMT1 [C5DCC6_LACTC]

292. S-adenosyl-L-methionine transport (r_1256)
   S-adenosyl-L-methionine [cytoplasm] => S-adenosyl-L-methionine [mitochondrion]
   Genes: PET8 [C5E3C6_LACTC]

293. S-adenosyl-L-methionine transport (reversible) (r_1256_REV)
   S-adenosyl-L-methionine [mitochondrion] => S-adenosyl-L-methionine [cytoplasm]
   Genes: PET8 [C5E3C6_LACTC]

294. cholestenol delta-isomerase, lumped reaction (r_1682)
   oxygen + S-adenosyl-L-methionine + zymosterol => ergosta-5,7,22,24(28)-tetraen-3beta-ol + H+ + 2 H2O + S-adenosyl-L-homocysteine  (cytoplasm)

295. ergosta-5,6,22,24,(28)-tetraen-3beta-ol transport (r_1754)
   ergosta-5,7,22,24(28)-tetraen-3beta-ol [cytoplasm] => ergosta-5,7,22,24(28)-tetraen-3beta-ol [endoplasmic reticulum]

296. ergosta-5,6,22,24,(28)-tetraen-3beta-ol transport (reversible) (r_1754_REV)
   ergosta-5,7,22,24(28)-tetraen-3beta-ol [endoplasmic reticulum] => ergosta-5,7,22,24(28)-tetraen-3beta-ol [cytoplasm]

297. ergosta-5,7,22,24(28)-tetraen-3beta-ol transport (reversible) (r_2139_REV)
   ergosta-5,7,22,24(28)-tetraen-3beta-ol [cytoplasm] => ergosta-5,7,22,24(28)-tetraen-3beta-ol [extracellular]

298. ergosta-5,7,22,24(28)-tetraen-3beta-ol transport (r_2139)
   ergosta-5,7,22,24(28)-tetraen-3beta-ol [extracellular] => ergosta-5,7,22,24(28)-tetraen-3beta-ol [cytoplasm]

299. S-adenosyl-L-methionine transport, cytoplasm-ER membrane (r_3547)
   S-adenosyl-L-methionine [cytoplasm] => S-adenosyl-L-methionine [endoplasmic reticulum membrane]

300. S-adenosyl-L-methionine transport, cytoplasm-ER membrane (reversible) (r_3547_REV)
   S-adenosyl-L-methionine [endoplasmic reticulum membrane] => S-adenosyl-L-methionine [cytoplasm]

301. Cytochrome c lysine N-methyltransferase 1 (EC 2.1.1.59) (r_4192)
   S-adenosyl-L-methionine + [cytochrome c]-L-lysine => H+ + S-adenosyl-L-homocysteine + [cytochrome c]-N6-methyl-L-lysine  (cytoplasm)
   Genes: CTM1 [C5DJH1_LACTC]

302. S-adenosyl-L-methionine transport (r_4617)
   S-adenosyl-L-methionine [cytoplasm] => S-adenosyl-L-methionine [nucleus]

303. S-adenosyl-L-methionine transport (reversible) (r_4617_REV)
   S-adenosyl-L-methionine [nucleus] => S-adenosyl-L-methionine [cytoplasm]

304. S-Adenosyl-L-methionine:histone-L-lysine N6-methyltransferase (arm) (arm_r_4193)
   S-adenosyl-L-methionine + L-lysine-[histone] => pmet_r_4193  (nucleus)
   Genes: SET1 [C5DCR8_LACTC] or DOT1 [C5DLY1_LACTC] or SET2 [C5DKG6_LACTC]

305. S-Adenosyl-L-methionine:histone-L-lysine N6-methyltransferase (No1) (r_4193No1)
   pmet_r_4193 [nucleus] + 0.0073099 prot_C5DCR8 [cytoplasm] => H+ [nucleus] + S-adenosyl-L-homocysteine [nucleus] + N6-methyl-L-lysine-[histone] [nucleus]
   Genes: SET1 [C5DCR8_LACTC]

306. S-Adenosyl-L-methionine:histone-L-lysine N6-methyltransferase (reversible) (arm) (arm_r_4193_REV)
   H+ + S-adenosyl-L-homocysteine + N6-methyl-L-lysine-[histone] => pmet_r_4193_REV  (nucleus)
   Genes: SET1 [C5DCR8_LACTC] or DOT1 [C5DLY1_LACTC] or SET2 [C5DKG6_LACTC]

307. S-Adenosyl-L-methionine:histone-L-lysine N6-methyltransferase (reversible) (No1) (r_4193_REVNo1)
   0.0073099 prot_C5DCR8 [cytoplasm] + pmet_r_4193_REV [nucleus] => S-adenosyl-L-methionine [nucleus] + L-lysine-[histone] [nucleus]
   Genes: SET1 [C5DCR8_LACTC]

308. S-Adenosyl-L-methionine:histone-L-lysine N6-methyltransferase (reversible) (No2) (r_4193_REVNo2)
   0.0073099 prot_C5DLY1 [cytoplasm] + pmet_r_4193_REV [nucleus] => S-adenosyl-L-methionine [nucleus] + L-lysine-[histone] [nucleus]
   Genes: DOT1 [C5DLY1_LACTC]

309. S-Adenosyl-L-methionine:histone-L-lysine N6-methyltransferase (reversible) (No3) (r_4193_REVNo3)
   0.0073099 prot_C5DKG6 [cytoplasm] + pmet_r_4193_REV [nucleus] => S-adenosyl-L-methionine [nucleus] + L-lysine-[histone] [nucleus]
   Genes: SET2 [C5DKG6_LACTC]

310. S-Adenosyl-L-methionine:histone-L-lysine N6-methyltransferase (No2) (r_4193No2)
   pmet_r_4193 [nucleus] + 0.0073099 prot_C5DLY1 [cytoplasm] => H+ [nucleus] + S-adenosyl-L-homocysteine [nucleus] + N6-methyl-L-lysine-[histone] [nucleus]
   Genes: DOT1 [C5DLY1_LACTC]

311. S-Adenosyl-L-methionine:histone-L-lysine N6-methyltransferase (No3) (r_4193No3)
   pmet_r_4193 [nucleus] + 0.0073099 prot_C5DKG6 [cytoplasm] => H+ [nucleus] + S-adenosyl-L-homocysteine [nucleus] + N6-methyl-L-lysine-[histone] [nucleus]
   Genes: SET2 [C5DKG6_LACTC]

312. protein N6-(octanoyl)lysine:sulfur sulfurtransferase (No1) (r_4323No1)
   2 S-adenosyl-L-methionine [mitochondrion] + Protein N6-(octanoyl)lysine [mitochondrion] + 2 Sulfur donor [mitochondrion] + 5.2312e-08 prot_C5DGZ5 [cytoplasm] => 2 L-methionine [mitochondrion] + Protein N6-(lipoyl)lysine [mitochondrion] + 2 5'-Deoxyadenosine [mitochondrion]
   Genes: LIP5 [LIPA_LACTC]

313. methionine transport (r_1935)
   L-methionine [mitochondrion] => L-methionine [cytoplasm]
   Genes: GNP1 [C5DK42_LACTC]

314. protein N6-(octanoyl)lysine:sulfur sulfurtransferase (reversible) (No1) (r_4323_REVNo1)
   2 L-methionine [mitochondrion] + Protein N6-(lipoyl)lysine [mitochondrion] + 2 5'-Deoxyadenosine [mitochondrion] + 5.2312e-08 prot_C5DGZ5 [cytoplasm] => 2 S-adenosyl-L-methionine [mitochondrion] + Protein N6-(octanoyl)lysine [mitochondrion] + 2 Sulfur donor [mitochondrion]
   Genes: LIP5 [LIPA_LACTC]

315. octanoyl-[acp]:sulfur sulfurtransferase (No1) (r_4324No1)
   octanoyl-ACP [mitochondrion] + 2 S-adenosyl-L-methionine [mitochondrion] + 2 Sulfur donor [mitochondrion] + 5.2312e-08 prot_C5DGZ5 [cytoplasm] => 2 L-methionine [mitochondrion] + Lipoyl-[acp] [mitochondrion] + 2 5'-Deoxyadenosine [mitochondrion]
   Genes: LIP5 [LIPA_LACTC]

316. octanoyl-[acp]:sulfur sulfurtransferase (reversible) (No1) (r_4324_REVNo1)
   2 L-methionine [mitochondrion] + Lipoyl-[acp] [mitochondrion] + 2 5'-Deoxyadenosine [mitochondrion] + 5.2312e-08 prot_C5DGZ5 [cytoplasm] => octanoyl-ACP [mitochondrion] + 2 S-adenosyl-L-methionine [mitochondrion] + 2 Sulfur donor [mitochondrion]
   Genes: LIP5 [LIPA_LACTC]

317. octanoyl-[acp]:protein N6-octanoyltransferase (No1) (r_4280No1)
   octanoyl-ACP [mitochondrion] + Apoprotein [mitochondrion] + 0.0013889 prot_C5DKX4 [cytoplasm] => ACP1 [mitochondrion] + Protein N6-(octanoyl)lysine [mitochondrion]
   Genes: LIP2 [C5DKX4_LACTC]

318. octanoyl-[acp]:protein N6-octanoyltransferase (reversible) (No1) (r_4280_REVNo1)
   ACP1 [mitochondrion] + Protein N6-(octanoyl)lysine [mitochondrion] + 0.0013889 prot_C5DKX4 [cytoplasm] => octanoyl-ACP [mitochondrion] + Apoprotein [mitochondrion]
   Genes: LIP2 [C5DKX4_LACTC]

319. lipoyl-[acp]:protein N6-lipoyltransferase (No1) (r_4281No1)
   Apoprotein [mitochondrion] + Lipoyl-[acp] [mitochondrion] + 0.0013889 prot_C5DKX4 [cytoplasm] => ACP1 [mitochondrion] + Protein N6-(lipoyl)lysine [mitochondrion]
   Genes: LIP2 [C5DKX4_LACTC]

320. lipoyl-[acp]:protein N6-lipoyltransferase (reversible) (No1) (r_4281_REVNo1)
   ACP1 [mitochondrion] + Protein N6-(lipoyl)lysine [mitochondrion] + 0.0013889 prot_C5DKX4 [cytoplasm] => Apoprotein [mitochondrion] + Lipoyl-[acp] [mitochondrion]
   Genes: LIP2 [C5DKX4_LACTC]

321. Thiamine thiazole synthase (Thiazole biosynthetic enzyme) (reversible) (No1) (r_4252_REVNo1)
   3 H2O + nicotinamide + ADP-5-ethyl-4-methylthiazole-2-carboxylate + 0.013889 prot_C5DCL0 => L-glycine + NAD + Sulfur donor  (cytoplasm)
   Genes: THI4 [C5DCL0_LACTC]

322. MNXR97026 (r_4995), EC 3.6.3.21
   ATP [cytoplasm] + H2O [cytoplasm] + L-cysteine [extracellular] => ADP [cytoplasm] + H+ [cytoplasm] + L-cysteine [cytoplasm] + phosphate [cytoplasm]
   Genes: STE6 [C5DC90_LACTC]

323. Acetylcysteine transport via proton symport (reversible) (r_4381_REV)
   H+ [cytoplasm] + N-acetyl-L-cysteine [cytoplasm] => H+ [extracellular] + N-acetyl-L-cysteine [extracellular]

324. Acetylcysteine transport via proton symport (r_4381)
   H+ [extracellular] + N-acetyl-L-cysteine [extracellular] => H+ [cytoplasm] + N-acetyl-L-cysteine [cytoplasm]

325. (R)-2,3-Dihydroxy-3-methylbutanoate:NADP+ oxidoreductase (isomerizing) (r_4576), EC 1.1.1.86
   NADP(+) + (R)-2,3-dihydroxy-3-methylbutanoate => H+ + NADPH + 3-hydroxy-3-methyl-2-oxobutanoate  (cytoplasm)

326. (R)-2,3-Dihydroxy-3-methylbutanoate:NADP+ oxidoreductase (isomerizing) (reversible) (r_4576_REV), EC 1.1.1.86
   H+ + NADPH + 3-hydroxy-3-methyl-2-oxobutanoate => NADP(+) + (R)-2,3-dihydroxy-3-methylbutanoate  (cytoplasm)

327. (R)-2,3-dihydroxy-3-methylbutanoate:NADP+ oxidoreductase (isomerizing) (r_4580), EC 1.1.1.383, 1.1.1.86
   NADP(+) + (R)-2,3-dihydroxy-3-methylbutanoate => H+ + NADPH + (2S)-2-acetolactate  (cytoplasm)

328. (2E,6E)-farnesoate,[reduced DPH---hemoprotein reductase]:oxygen oxidoreductase (r_4935), EC 1.14.13.203
   H2O + NADP(+) + juvenile hormone III carboxylate => H+ + NADPH + oxygen + Farnesoic acid  (cytoplasm)

329. farnesal:NAD+ oxidoreductase (reversible) (r_4307_REV), EC 1.2.1.3
   H+ + NADH + Farnesoic acid => H2O + NAD + 2-trans,6-trans-Farnesal  (cytoplasm)
   Genes: HFD1 [C5DGE1_LACTC]

330. farnesal:NAD+ oxidoreductase (r_4307), EC 1.2.1.3
   H2O + NAD + 2-trans,6-trans-Farnesal => H+ + NADH + Farnesoic acid  (cytoplasm)
   Genes: HFD1 [C5DGE1_LACTC]

331. NADPH2:quinone oxidoreductase (reversible) (r_4158_REV), EC 1.6.5.5
   NADP(+) + 2 1,4-benzosemiquinone => H+ + NADPH + 2 quinone  (cytoplasm)
   Genes: ZTA1 [C5DEB6_LACTC]

332. NADPH2:quinone oxidoreductase (r_4158), EC 1.6.5.5
   H+ + NADPH + 2 quinone => NADP(+) + 2 1,4-benzosemiquinone  (cytoplasm)
   Genes: ZTA1 [C5DEB6_LACTC]

333. Fe(II):NADP+ oxidoreductase (reversible) (r_4275_REV), EC 1.16.1.7
   H+ [cytoplasm] + 2 iron(2+) [cytoplasm] + NADP(+) [cytoplasm] => NADPH [cytoplasm] + 2 iron(3+) [extracellular]
   Genes: FRE8 [C5DDM2_LACTC] or FRE2 [YKL220C] or FRE1 [C5E240_LACTC] or FRE4 [C5DDH6_LACTC] or FRE3 [YOR381W] or FRE5 [C5DJ08_LACTC]

334. Fe(II):NADP+ oxidoreductase (r_4275), EC 1.16.1.7
   NADPH [cytoplasm] + 2 iron(3+) [extracellular] => H+ [cytoplasm] + 2 iron(2+) [cytoplasm] + NADP(+) [cytoplasm]
   Genes: FRE8 [C5DDM2_LACTC] or FRE2 [YKL220C] or FRE1 [C5E240_LACTC] or FRE4 [C5DDH6_LACTC] or FRE3 [YOR381W] or FRE5 [C5DJ08_LACTC]

335. iron (II) transport (r_1179)
   iron(2+) [cytoplasm] => iron(2+) [mitochondrion]
   Genes: MRS3 [C5DKL9_LACTC] or MRS4 [YKR052C]

336. Fe(II):oxygen oxidoreductase; Fe2+:oxygen oxidoreductase (r_4217), EC 1.16.3.1
   4 H+ + 4 iron(2+) + oxygen => 2 H2O + 4 iron(3+)  (mitochondrion)
   Genes: YFH1 [C5DMR2_LACTC]

337. Fe(II):oxygen oxidoreductase; Fe2+:oxygen oxidoreductase (reversible) (r_4217_REV), EC 1.16.3.1
   2 H2O + 4 iron(3+) => 4 H+ + 4 iron(2+) + oxygen  (mitochondrion)
   Genes: YFH1 [C5DMR2_LACTC]

338. Fe(II):NADP+ oxidoreductase (reversible) (r_4276_REV), EC 1.16.1.7
   H+ [cytoplasm] + 2 iron(2+) [cytoplasm] + NADP(+) [cytoplasm] => NADPH [cytoplasm] + 2 iron(3+) [vacuole]
   Genes: FRE6 [C5E3T2_LACTC]

339. Fe(II):NADP+ oxidoreductase (r_4276), EC 1.16.1.7
   NADPH [cytoplasm] + 2 iron(3+) [vacuole] => H+ [cytoplasm] + 2 iron(2+) [cytoplasm] + NADP(+) [cytoplasm]
   Genes: FRE6 [C5E3T2_LACTC]

340. Xylitol:NADP+ 4-oxidoreductase (L-xylulose-forming) (reversible) (r_4490_REV), EC 1.1.1.10
   NADP(+) + xylitol => H+ + NADPH + L-xylulose  (cytoplasm)

341. Xylitol:NADP+ 4-oxidoreductase (L-xylulose-forming) (r_4490), EC 1.1.1.10
   H+ + NADPH + L-xylulose => NADP(+) + xylitol  (cytoplasm)

342. D-glucitol:DP+ oxidoreductase (reversible) (r_5174_REV), EC 1.1.1.289
   D-glucitol + NADP(+) => H+ + L-sorbose + NADPH  (cytoplasm)
   Genes: C5E3L5_LACTC or C5DJP4_LACTC

343. D-glucitol:DP+ oxidoreductase (r_5174), EC 1.1.1.289
   H+ + L-sorbose + NADPH => D-glucitol + NADP(+)  (cytoplasm)
   Genes: C5E3L5_LACTC or C5DJP4_LACTC

344. D-sorbitol transport (reversible) (r_1717_REV)
   D-glucitol [cytoplasm] => D-glucitol [extracellular]
   Genes: HXT15 [YDL245C] or HXT13 [YEL069C] or HXT16 [YJR158W] or HXT17 [YNR072W]

345. D-sorbitol transport (r_1717)
   D-glucitol [extracellular] => D-glucitol [cytoplasm]
   Genes: HXT15 [YDL245C] or HXT13 [YEL069C] or HXT16 [YJR158W] or HXT17 [YNR072W]

346. L-sorbose transport (reversible) (r_1910_REV)
   L-sorbose [cytoplasm] => L-sorbose [extracellular]
   Genes: HXT15 [YDL245C] or HXT7 [YDR342C] or HXT6 [YDR343C] or HXT3 [YDR345C] or HXT13 [YEL069C] or HXT10 [YFL011W] or HXT4 [YHR092C] or HXT1 [YHR094C] or HXT5 [C5DDE9_LACTC] or HXT8 [YJL214W] or HXT9 [YJL219W] or HXT16 [YJR158W] or HXT2 [YMR011W] or HXT17 [YNR072W] or HXT11 [YOL156W]

347. L-sorbose transport (r_1910)
   L-sorbose [extracellular] => L-sorbose [cytoplasm]
   Genes: HXT15 [YDL245C] or HXT7 [YDR342C] or HXT6 [YDR343C] or HXT3 [YDR345C] or HXT13 [YEL069C] or HXT10 [YFL011W] or HXT4 [YHR092C] or HXT1 [YHR094C] or HXT5 [C5DDE9_LACTC] or HXT8 [YJL214W] or HXT9 [YJL219W] or HXT16 [YJR158W] or HXT2 [YMR011W] or HXT17 [YNR072W] or HXT11 [YOL156W]

348. D-Iditol:NAD+ 2-oxidoreductase (reversible) (r_4221_REV), EC 1.1.1.14
   H+ + L-sorbose + NADH => NAD + L-iditol  (cytoplasm)
   Genes: SOR2 [YDL246C]

349. D-Iditol:NAD+ 2-oxidoreductase (r_4221), EC 1.1.1.14
   NAD + L-iditol => H+ + L-sorbose + NADH  (cytoplasm)
   Genes: SOR2 [YDL246C]

350. xylitol transport (reversible) (r_2105_REV)
   xylitol [cytoplasm] => xylitol [extracellular]
   Genes: HXT15 [YDL245C] or FPS1 [C5DHN0_LACTC]

351. xylitol transport (r_2105)
   xylitol [extracellular] => xylitol [cytoplasm]
   Genes: HXT15 [YDL245C] or FPS1 [C5DHN0_LACTC]

352. Ala-Leu transport via proton symport (cytosol to vacuole) (reversible) (r_4472_REV)
   H+ [vacuole] + Ala-Leu [vacuole] => H+ [cytoplasm] + Ala-Leu [cytoplasm]

353. Ala-Leu transport via proton symport (cytosol to vacuole) (r_4472)
   H+ [cytoplasm] + Ala-Leu [cytoplasm] => H+ [vacuole] + Ala-Leu [vacuole]

354. Ala-Leu transport via proton symport (extracellular to cytosol) (reversible) (r_4471_REV)
   H+ [cytoplasm] + Ala-Leu [cytoplasm] => H+ [extracellular] + Ala-Leu [extracellular]
   Genes: DAL5 [C5DJ04_LACTC] or PTR2 [C5DFN4_LACTC]

355. Ala-Leu transport via proton symport (extracellular to cytosol) (r_4471)
   H+ [extracellular] + Ala-Leu [extracellular] => H+ [cytoplasm] + Ala-Leu [cytoplasm]
   Genes: DAL5 [C5DJ04_LACTC] or PTR2 [C5DFN4_LACTC]

356. L-alanylglycine transport via proton antiport (reversible) (r_4474_REV)
   H+ [vacuole] + Ala-Gly [vacuole] => H+ [cytoplasm] + Ala-Gly [cytoplasm]

357. L-alanylglycine transport via proton antiport (r_4474)
   H+ [cytoplasm] + Ala-Gly [cytoplasm] => H+ [vacuole] + Ala-Gly [vacuole]

358. L-alanylglycine transport via proton antiport (reversible) (r_4473_REV)
   H+ [cytoplasm] + Ala-Gly [cytoplasm] => H+ [extracellular] + Ala-Gly [extracellular]
   Genes: DAL5 [C5DJ04_LACTC] or PTR2 [C5DFN4_LACTC]

359. L-alanylglycine transport via proton antiport (r_4473)
   H+ [extracellular] + Ala-Gly [extracellular] => H+ [cytoplasm] + Ala-Gly [cytoplasm]
   Genes: DAL5 [C5DJ04_LACTC] or PTR2 [C5DFN4_LACTC]

360. Met-Ala transport via proton symport (extracellular to cytosol) (reversible) (r_4448_REV)
   H+ [cytoplasm] + Met-Ala [cytoplasm] => H+ [extracellular] + Met-Ala [extracellular]
   Genes: DAL5 [C5DJ04_LACTC] or PTR2 [C5DFN4_LACTC]

361. Met-Ala transport via proton symport (extracellular to cytosol) (r_4448)
   H+ [extracellular] + Met-Ala [extracellular] => H+ [cytoplasm] + Met-Ala [cytoplasm]
   Genes: DAL5 [C5DJ04_LACTC] or PTR2 [C5DFN4_LACTC]

362. L-methionine:oxidized-thioredoxin S-oxidoreductase (reversible) (r_4202_REV), EC 1.8.4.14
   TRX1 + L-Methionine S-oxide => H2O + L-methionine + TRX1 disulphide  (cytoplasm)
   Genes: YKL069W [C5DCM0_LACTC]

363. L-methionine S-oxide transport via diffusion (extracellular) (reversible) (r_4478_REV)
   L-Methionine S-oxide [cytoplasm] => L-Methionine S-oxide [extracellular]

364. L-methionine S-oxide transport via diffusion (extracellular) (r_4478)
   L-Methionine S-oxide [extracellular] => L-Methionine S-oxide [cytoplasm]

365. N-Acetylmethionine transport via proton symport (reversible) (r_4427_REV)
   H+ [cytoplasm] + N(alpha)-acetyl-L-methionine [cytoplasm] => H+ [extracellular] + N(alpha)-acetyl-L-methionine [extracellular]

366. N-Acetylmethionine transport via proton symport (r_4427)
   H+ [extracellular] + N(alpha)-acetyl-L-methionine [extracellular] => H+ [cytoplasm] + N(alpha)-acetyl-L-methionine [cytoplasm]

367. (S)-Lactate:D+ oxidoreductase (No1) (r_4753No1)
   (S)-lactate + NAD + 4.2735e-06 prot_C5DFW3 => H+ + NADH + pyruvate  (cytoplasm)
   Genes: C5DFW3_LACTC

368. D-O-Phosphoserine phosphohydrolase (reversible) (r_4407_REV), EC 3.1.3.3
   phosphate + D-Serine => H2O + O-phosphonatooxy-D-serine(2-)  (cytoplasm)

369. D-O-Phosphoserine phosphohydrolase (r_4407), EC 3.1.3.3
   H2O + O-phosphonatooxy-D-serine(2-) => phosphate + D-Serine  (cytoplasm)

370. D-O-Phosphoserine transport in/out via proton symport (reversible) (r_4406_REV)
   H+ [cytoplasm] + O-phosphonatooxy-D-serine(2-) [cytoplasm] => H+ [extracellular] + O-phosphonatooxy-D-serine(2-) [extracellular]

371. D-O-Phosphoserine transport in/out via proton symport (r_4406)
   H+ [extracellular] + O-phosphonatooxy-D-serine(2-) [extracellular] => H+ [cytoplasm] + O-phosphonatooxy-D-serine(2-) [cytoplasm]

372. citrate hydroxymutase (No1) (r_4262No1)
   citrate [mitochondrion] + 5.2411e-05 prot_C5DGA3 [cytoplasm] => isocitrate [mitochondrion]
   Genes: ACO2 [C5DGA3_LACTC]

373. citrate hydroxymutase (reversible) (No1) (r_4262_REVNo1)
   isocitrate [mitochondrion] + 0.00025253 prot_C5DGA3 [cytoplasm] => citrate [mitochondrion]
   Genes: ACO2 [C5DGA3_LACTC]

374. citrate transport (reversible) (r_1686_REV)
   citrate [cytoplasm] => citrate [extracellular]

375. citrate transport (r_1686)
   citrate [extracellular] => citrate [cytoplasm]

376. Phosphoenolpyruvate transport in via proton symport (reversible) (r_4455_REV)
   H+ [cytoplasm] + phosphoenolpyruvate [cytoplasm] => H+ [extracellular] + phosphoenolpyruvate [extracellular]

377. Phosphoenolpyruvate transport in via proton symport (r_4455)
   H+ [extracellular] + phosphoenolpyruvate [extracellular] => H+ [cytoplasm] + phosphoenolpyruvate [cytoplasm]

378. glutaminase (r_0475)
   H2O + L-glutamine => ammonium + L-glutamate  (cytoplasm)
   Genes: SNO3 [YFL060C] or SNO2 [YNL334C]

379. L-glutamine transport (r_1197)
   H+ [vacuole] + L-glutamine [cytoplasm] => H+ [cytoplasm] + L-glutamine [vacuole]
   Genes: AVT1 [C5DCH0_LACTC]

380. L-glutamine transport (r_1892)
   L-glutamine [cytoplasm] => L-glutamine [nucleus]

381. L-glutamine transport (reversible) (r_1892_REV)
   L-glutamine [nucleus] => L-glutamine [cytoplasm]

382. L-glutamine transport (r_4615)
   L-glutamine [cytoplasm] => L-glutamine [mitochondrion]

383. L-glutamine transport (reversible) (r_4615_REV)
   L-glutamine [mitochondrion] => L-glutamine [cytoplasm]

384. L-glutamine transport (reversible) (r_1199_REV)
   H+ [cytoplasm] + L-glutamine [cytoplasm] => H+ [extracellular] + L-glutamine [extracellular]
   Genes: AGP1 [YCL025C] or GNP1 [C5DK42_LACTC] or GAP1 [YKR039W] or DIP5 [C5DC93_LACTC]

385. L-glutamine transport (r_1199)
   H+ [extracellular] + L-glutamine [extracellular] => H+ [cytoplasm] + L-glutamine [cytoplasm]
   Genes: AGP1 [YCL025C] or GNP1 [C5DK42_LACTC] or GAP1 [YKR039W] or DIP5 [C5DC93_LACTC]

386. Glutamyl-tRNA(Gln) amidotransferase subunit B, mitochondrial (Glu-AdT subunit B) (EC 6.3.5.-) (Cytochrome c oxidase assembly factor PET112) (No1) (r_4155No1)
   ATP [mitochondrion] + H2O [mitochondrion] + L-glutamyl-tRNA(Gln) [mitochondrion] + L-glutamine [mitochondrion] + 4.3403e-05 prot_C5DE55 [cytoplasm] => ADP [mitochondrion] + 2 H+ [mitochondrion] + L-glutamate [mitochondrion] + phosphate [mitochondrion] + Gln-tRNA(Gln) [mitochondrion]
   Genes: PET112 [GATB_LACTC]

387. "uracil hydro-lyase (adding D-ribose 5-phosphate;pseudouridine-5'-phosphate-forming)" (r_4641), EC 4.2.1.70
   uracil + aldehydo-D-ribose 5-phosphate => H2O + pseudouridine 5'-phosphate  (cytoplasm)
   Genes: C5DFS6_LACTC

388. yUMP synthetase (reversible) (r_1095_REV), EC 5.4.99.-, 5.4.99.25, 5.4.99.44, 5.4.99.45
   H2O + pseudouridine 5'-phosphate => ribose-5-phosphate + uracil  (cytoplasm)
   Genes: DEG1 [C5DBF6_LACTC] or PUS4 [C5DBC8_LACTC] or PUS1 [C5E2C8_LACTC]

389. yUMP synthetase (r_1095), EC 5.4.99.-, 5.4.99.25, 5.4.99.44, 5.4.99.45
   ribose-5-phosphate + uracil => H2O + pseudouridine 5'-phosphate  (cytoplasm)
   Genes: DEG1 [C5DBF6_LACTC] or PUS4 [C5DBC8_LACTC] or PUS1 [C5E2C8_LACTC]

390. "uracil hydro-lyase (adding D-ribose 5-phosphate;pseudouridine-5'-phosphate-forming)" (reversible) (r_4641_REV), EC 4.2.1.70
   H2O + pseudouridine 5'-phosphate => uracil + aldehydo-D-ribose 5-phosphate  (cytoplasm)
   Genes: C5DFS6_LACTC

391. pyrimidine-nucleoside phosphorylase (uracil) (reversible) (r_2031_REV)
   alpha-D-ribose 1-phosphate(2-) + uracil => phosphate + uridine  (cytoplasm)

392. pyrimidine-nucleoside phosphorylase (uracil) (r_2031)
   phosphate + uridine => alpha-D-ribose 1-phosphate(2-) + uracil  (cytoplasm)

393. Pyridoxine:NADP+ 4-oxidoreductase (reversible) (r_4330_REV), EC 1.1.1.65
   H+ + NADPH + pyridoxal => NADP(+) + pyridoxine  (cytoplasm)
   Genes: YPR127W [C5DFB5_LACTC]

394. pyridoxine symport (reversible) (r_1253_REV)
   H+ [cytoplasm] + pyridoxine [cytoplasm] => H+ [extracellular] + pyridoxine [extracellular]
   Genes: TPN1 [C5DHR9_LACTC]

395. pyridoxine symport (r_1253)
   H+ [extracellular] + pyridoxine [extracellular] => H+ [cytoplasm] + pyridoxine [cytoplasm]
   Genes: TPN1 [C5DHR9_LACTC]

396. riboflavin-5-phosphate phosphohydrolase (r_4216), EC 3.1.3.2
   FMN + H2O => phosphate + riboflavin  (cytoplasm)
   Genes: DIA3 [C5DDE6_LACTC]

397. riboflavin transport (r_2039)
   riboflavin [cytoplasm] => riboflavin [mitochondrion]

398. cofactor pseudoreaction (r_4598)
   0.00019 CoA + 0.00099 riboflavin => cofactor  (cytoplasm)

399. riboflavin-5-phosphate phosphohydrolase (reversible) (r_4216_REV), EC 3.1.3.2
   phosphate + riboflavin => FMN + H2O  (cytoplasm)
   Genes: DIA3 [C5DDE6_LACTC]

400. glycoaldehyde transport (r_1812)
   glycolaldehyde [cytoplasm] => glycolaldehyde [mitochondrion]

401. glycoaldehyde transport (reversible) (r_1812_REV)
   glycolaldehyde [mitochondrion] => glycolaldehyde [cytoplasm]

402. glycoaldehyde transport (reversible) (r_1813_REV)
   glycolaldehyde [cytoplasm] => glycolaldehyde [extracellular]

403. glycoaldehyde transport (r_1813)
   glycolaldehyde [extracellular] => glycolaldehyde [cytoplasm]

404. sulfite transport (r_1267)
   sulphite [cytoplasm] => sulphite [extracellular]
   Genes: SSU1 [C5DJ11_LACTC]

405. sulphite transport (r_4626)
   sulphite [cytoplasm] => sulphite [mitochondrion]

406. thiosulfate:cyanide sulfurtranserase (reversible) (r_4326_REV), EC 2.8.1.1, 2.8.1.-
   H+ + sulphite + thiocyanate => hydrogen cyanide + thiosulfate  (mitochondrion)
   Genes: RDL1 [YOR285W] or RDL2 [C5DF78_LACTC]

407. thiosulfate:cyanide sulfurtranserase (r_4326), EC 2.8.1.1, 2.8.1.-
   hydrogen cyanide + thiosulfate => H+ + sulphite + thiocyanate  (mitochondrion)
   Genes: RDL1 [YOR285W] or RDL2 [C5DF78_LACTC]

408. sulphite transport (reversible) (r_4626_REV)
   sulphite [mitochondrion] => sulphite [cytoplasm]

409. thiosulfate transport (reversible) (r_4625_REV)
   thiosulfate [mitochondrion] => thiosulfate [cytoplasm]

410. thiosulfate transport (r_4625)
   thiosulfate [cytoplasm] => thiosulfate [mitochondrion]

411. thiosulfate:ferricytochrome-c oxidoreductase (reversible) (r_4382_REV), EC 1.8.2.2
   2 ferrocytochrome c [mitochondrion] + 2 thiosulfate [cytoplasm] => 2 ferricytochrome c [mitochondrion] + tetrathionate [cytoplasm]

412. thiosulfate:ferricytochrome-c oxidoreductase (r_4382), EC 1.8.2.2
   2 ferricytochrome c [mitochondrion] + tetrathionate [cytoplasm] => 2 ferrocytochrome c [mitochondrion] + 2 thiosulfate [cytoplasm]

413. ferrocytochrome-c:oxygen oxidoreductase (r_0438), EC 1.9.3.1
   ferrocytochrome c [mitochondrion] + 1.266 H+ [mitochondrion] + 0.25 oxygen [mitochondrion] => ferricytochrome c [mitochondrion] + 0.633 H+ [cytoplasm] + 0.5 H2O [mitochondrion]

414. ubiquinol:ferricytochrome c reductase (r_0439), EC 1.10.2.2
   2 ferricytochrome c [mitochondrion] + 1.266 H+ [mitochondrion] + ubiquinol-6 [mitochondrion] => 2 ferrocytochrome c [mitochondrion] + 2.532 H+ [cytoplasm] + ubiquinone-6 [mitochondrion]

415. thiosulfate transport (reversible) (r_4462_REV)
   thiosulfate [cytoplasm] => thiosulfate [extracellular]

416. thiosulfate transport (r_4462)
   thiosulfate [extracellular] => thiosulfate [cytoplasm]